Aminobenzoate degradation - Streptomyces formicae
KEGG pathway sfk00627
Organism: Streptomyces formicae (Prokaryotes > Bacteria > Actinomycetota > Streptomyces)
Projected from a reference pathway through KEGG orthologs, so not all of it need apply to this organism.
Class: Metabolism > Xenobiotics biodegradation and metabolism

[Reactions]
* Anthranilate => Anthraniloyl-CoA. ATP + Anthranilate + CoA <=> AMP + Diphosphate + Anthraniloyl-CoA (R00982, EC 6.2.1.32). Catalysed by 2-aminobenzoate-CoA ligase: KY5_6124c.
* Anthraniloyl-CoA => 2-Amino-5-oxocyclohex-1-enecarbonyl-CoA. Anthraniloyl-CoA + Oxygen + 2 NADH + 2 H+ <=> 2-Amino-5-oxocyclohex-1-enecarbonyl-CoA + H2O + 2 NAD+ (R03998, EC 1.14.13.40). Catalysed by anthraniloyl-CoA monooxygenase: KY5_6122.
* Anthraniloyl-CoA => 2-Amino-5-oxocyclohex-1-enecarbonyl-CoA. Anthraniloyl-CoA + Oxygen + 2 NADPH + 2 H+ <=> 2-Amino-5-oxocyclohex-1-enecarbonyl-CoA + H2O + 2 NADP+ (R03999, EC 1.14.13.40). Catalysed by anthraniloyl-CoA monooxygenase: KY5_6122.
* Benzoyl phosphate => Benzoate. Benzoyl phosphate + H2O <=> Benzoate + Orthophosphate (R01421, EC 3.6.1.7). Catalysed by acylphosphatase: KY5_5758.
* 4-Hydroxyphenylglyoxylate => 4-Hydroxybenzaldehyde. 4-Hydroxyphenylglyoxylate <=> 4-Hydroxybenzaldehyde + CO2 (R02672, EC 4.1.1.7). Catalysed by benzoylformate decarboxylase: KY5_7485.
* alpha-Oxo-benzeneacetic acid => Benzaldehyde. alpha-Oxo-benzeneacetic acid <=> Benzaldehyde + CO2 (R01764, EC 4.1.1.7). Catalysed by benzoylformate decarboxylase: KY5_7485.
* Phenol => 4-Hydroxybenzoate. 4-Hydroxybenzoate <=> Phenol + CO2 (R01238, EC 4.1.1.61). Catalysed by flavin prenyltransferase: KY5_4602.
* Crotonoyl-CoA => (S)-3-Hydroxybutanoyl-CoA. (S)-3-Hydroxybutanoyl-CoA <=> Crotonoyl-CoA + H2O (R03026, EC 4.2.1.17). Catalysed by enoyl-CoA hydratase: KY5_5599.
* Benzonitrile => Benzamide. Benzonitrile + H2O <=> Benzamide (R05596, EC 4.2.1.84). Catalysed by nitrile hydratase subunit alpha: KY5_3067c.
* Benzamide => Benzoate. Benzamide + H2O <=> Benzoate + Ammonia (R05590, EC 3.5.1.4). Catalysed by amidase: KY5_5183, KY5_6137c, KY5_7472c, KY5_7661, KY5_7724c.
